MapMan bin: Photosynthesis > calvin cycle > ribulose-1,5-bisphosphat carboxylase/oxygenase (RuBisCo) activity > RuBisCo assembly > auxiliary co-chaperone (CPN20)
Species: Oropetium thomaeum
Database: MapMan bin assignment (PLAZA 5.0)
Identifier: 1.2.1.2.2
Parent bin: Photosynthesis > calvin cycle > ribulose-1,5-bisphosphat carboxylase/oxygenase (RuBisCo) activity > RuBisCo assembly

Genes assigned to this bin (3):
- Ot_Chr1_gn30895
- Ot_Chr2_g17234
- Ot_Chr2_g05794
